Peptidoglycan biosynthesis in Clostridium fungisolvens

Class: Cell wall biogenesis. Proteins placed by automatic annotation (unreviewed entries).

Member: D-alanine--D-alanine ligase (EC 6.3.2.4). Genes: ddl (bsdtw1_00410, A0A6V8SBB3), ddl (bsdtw1_02100, A0A6V8SH07)
  2 D-alanine + ATP = D-alanyl-D-alanine + ADP + phosphate + H(+) [RHEA:11224]
Member: UDP-N-acetylmuramate dehydrogenase (EC 1.3.1.98). Genes: murB (bsdtw1_00071, A0A6V8S9T9)
  UDP-N-acetyl-alpha-D-muramate + NADP(+) = UDP-N-acetyl-3-O-(1-carboxyvinyl)-alpha-D-glucosamine + NADPH + H(+) [RHEA:12248]
Member: glutamate racemase (EC 5.1.1.3). Genes: murI (bsdtw1_04265, A0A6V8SND3)
  L-glutamate = D-glutamate [RHEA:12813]
Member: UDP-N-acetylmuramoyl-L-alanine--D-glutamate ligase (EC 6.3.2.9). Genes: murD (bsdtw1_04114, A0A6V8SSR0)
  UDP-N-acetyl-alpha-D-muramoyl-L-alanine + D-glutamate + ATP = UDP-N-acetyl-alpha-D-muramoyl-L-alanyl-D-glutamate + ADP + phosphate + H(+) [RHEA:16429]
Member: UDP-N-acetylglucosamine 1-carboxyvinyltransferase (EC 2.5.1.7). Genes: murA (bsdtw1_03462, A0A6V8SL94), murA (bsdtw1_04417, A0A6V8SNS7)
  phosphoenolpyruvate + UDP-N-acetyl-alpha-D-glucosamine = UDP-N-acetyl-3-O-(1-carboxyvinyl)-alpha-D-glucosamine + phosphate [RHEA:18681]
Member: UDP-N-acetylmuramate--L-alanine ligase (EC 6.3.2.8). Genes: murC (bsdtw1_04162, A0A6V8SN31)
  UDP-N-acetyl-alpha-D-muramate + L-alanine + ATP = UDP-N-acetyl-alpha-D-muramoyl-L-alanine + ADP + phosphate + H(+) [RHEA:23372]
Member: UDP-N-acetylmuramoyl-L-alanyl-D-glutamate--2,6-diaminopimelate ligase (EC 6.3.2.13). Genes: murE (bsdtw1_02255, A0A6V8SG53), murE (bsdtw1_02844, A0A6V8SIF4)
  UDP-N-acetyl-alpha-D-muramoyl-L-alanyl-D-glutamate + meso-2,6-diaminopimelate + ATP = UDP-N-acetyl-alpha-D-muramoyl-L-alanyl-gamma-D-glutamyl-meso-2,6-diaminopimelate + ADP + phosphate + H(+) [RHEA:23676]
Member: peptidoglycan glycosyltransferase (EC 2.4.99.28). Genes: bsdtw1_04586 (A0A6V8SM87), bsdtw1_02983 (A0A6V8SPT6)
  [GlcNAc-(1->4)-Mur2Ac(oyl-L-Ala-gamma-D-Glu-L-Lys-D-Ala-D-Ala)](n)-di-trans,octa-cis-undecaprenyl diphosphate + beta-D-GlcNAc-(1->4)-Mur2Ac(oyl-L-Ala-gamma-D-Glu-L-Lys-D-Ala-D-Ala)-di-trans,octa-cis-undecaprenyl diphosphate = [GlcNAc-(1->4)-Mur2Ac(oyl-L-Ala-gamma-D-Glu-L-Lys-D-Ala-D-Ala)](n+1)-di-trans,octa-cis-undecaprenyl diphosphate + di-trans,octa-cis-undecaprenyl diphosphate + H(+) [RHEA:23708]
Member: UDP-N-acetylmuramoyl-tripeptide--D-alanyl-D-alanine ligase (EC 6.3.2.10). Genes: murF (bsdtw1_02843, A0A6V8SHN9)
  D-alanyl-D-alanine + UDP-N-acetyl-alpha-D-muramoyl-L-alanyl-gamma-D-glutamyl-meso-2,6-diaminopimelate + ATP = UDP-N-acetyl-alpha-D-muramoyl-L-alanyl-gamma-D-glutamyl-meso-2,6-diaminopimeloyl-D-alanyl-D-alanine + ADP + phosphate + H(+) [RHEA:28374]
Member: phospho-N-acetylmuramoyl-pentapeptide-transferase (EC 2.7.8.13). Genes: mraY (bsdtw1_01957, A0A6V8SHA2), mraY (bsdtw1_02842, A0A6V8SNG8)
  UDP-N-acetyl-alpha-D-muramoyl-L-alanyl-gamma-D-glutamyl-meso-2,6-diaminopimeloyl-D-alanyl-D-alanine + di-trans,octa-cis-undecaprenyl phosphate = di-trans,octa-cis-undecaprenyl diphospho-N-acetyl-alpha-D-muramoyl-L-alanyl-D-glutamyl-meso-2,6-diaminopimeloyl-D-alanyl-D-alanine + UMP [RHEA:28386]
Member: undecaprenyldiphospho-muramoylpentapeptide beta-N-acetylglucosaminyltransferase (EC 2.4.1.227). Genes: murG (bsdtw1_03255, A0A6V8SK51)
  di-trans,octa-cis-undecaprenyl diphospho-N-acetyl-alpha-D-muramoyl-L-alanyl-D-glutamyl-meso-2,6-diaminopimeloyl-D-alanyl-D-alanine + UDP-N-acetyl-alpha-D-glucosamine = di-trans,octa-cis-undecaprenyl diphospho-[N-acetyl-alpha-D-glucosaminyl-(1->4)]-N-acetyl-alpha-D-muramoyl-L-alanyl-D-glutamyl-meso-2,6-diaminopimeloyl-D-alanyl-D-alanine + UDP + H(+) [RHEA:31227]
Member: lipid II isoglutaminyl synthase (glutamine-hydrolyzing) (EC 6.3.5.13); glutaminase (EC 3.5.1.2). Genes: gatD (bsdtw1_01222, A0A6V8SE99)
  beta-D-GlcNAc-(1->4)-Mur2Ac(oyl-L-Ala-gamma-D-Glu-L-Lys-D-Ala-D-Ala)-di-trans,octa-cis-undecaprenyl diphosphate + L-glutamine + ATP + H2O = beta-D-GlcNAc-(1->4)-Mur2Ac(oyl-L-Ala-D-isoglutaminyl-L-Lys-D-Ala-D-Ala)-di-trans,octa-cis-undecaprenyl diphosphate + L-glutamate + ADP + phosphate + H(+) [RHEA:57928]
  L-glutamine + H2O = L-glutamate + NH4(+) [RHEA:15889]
Member: lipid II isoglutaminyl synthase (glutamine-hydrolyzing) (EC 6.3.5.13). Genes: murT (bsdtw1_01223, A0A6V8SEY8)
  beta-D-GlcNAc-(1->4)-Mur2Ac(oyl-L-Ala-gamma-D-Glu-L-Lys-D-Ala-D-Ala)-di-trans,octa-cis-undecaprenyl diphosphate + L-glutamine + ATP + H2O = beta-D-GlcNAc-(1->4)-Mur2Ac(oyl-L-Ala-D-isoglutaminyl-L-Lys-D-Ala-D-Ala)-di-trans,octa-cis-undecaprenyl diphosphate + L-glutamate + ADP + phosphate + H(+) [RHEA:57928]
  beta-D-GlcNAc-(1->4)-Mur2Ac(oyl-L-Ala-gamma-D-Glu-L-Lys-D-Ala-D-Ala)-di-trans,octa-cis-undecaprenyl diphosphate + ATP = beta-D-GlcNAc-(1->4)-Mur2Ac(oyl-L-Ala-gamma-D-O-P-Glu-L-Lys-D-Ala-D-Ala)-di-trans,octa-cis-undecaprenyl diphosphate + ADP [RHEA:59488]
  beta-D-GlcNAc-(1->4)-Mur2Ac(oyl-L-Ala-gamma-D-O-P-Glu-L-Lys-D-Ala-D-Ala)-di-trans,octa-cis-undecaprenyl diphosphate + NH4(+) = beta-D-GlcNAc-(1->4)-Mur2Ac(oyl-L-Ala-D-isoglutaminyl-L-Lys-D-Ala-D-Ala)-di-trans,octa-cis-undecaprenyl diphosphate + phosphate + H(+) [RHEA:57932]
Other members. Genes: bsdtw1_00619 (A0A6V8SBF1), bsdtw1_00662 (A0A6V8SBL4), bsdtw1_00603 (A0A6V8SBW8), amj (bsdtw1_01144, A0A6V8SCV9), bsdtw1_02787 (A0A6V8SHI3), bsdtw1_03363 (A0A6V8SPV1), bsdtw1_04773 (A0A6V8STG2), bsdtw1_04510 (A0A6V8STQ8)
